Organism: Tautonia sociabilis. Proteins placed by automatic annotation (unreviewed entries).

Sub-pathway: (S)-tetrahydrodipicolinate from L-aspartate
Step 1 of 4: aspartate kinase (EC 2.7.2.4). Genes: TsocGM_11255 (A0A432MK07)
  L-aspartate + ATP = 4-phospho-L-aspartate + ADP [RHEA:23776]
Step 2 of 4: aspartate-semialdehyde dehydrogenase (EC 1.2.1.11). Genes: asd (TsocGM_08855, A0A432MKU3)
  L-aspartate 4-semialdehyde + phosphate + NADP(+) = 4-phospho-L-aspartate + NADPH + H(+) [RHEA:24284]
Step 3 of 4: 4-hydroxy-tetrahydrodipicolinate synthase (EC 4.3.3.7). Genes: dapA (TsocGM_00850, A0A432MQM7)
  L-aspartate 4-semialdehyde + pyruvate = (2S,4S)-4-hydroxy-2,3,4,5-tetrahydrodipicolinate + H2O + H(+) [RHEA:34171]
Step 4 of 4: 4-hydroxy-tetrahydrodipicolinate reductase (EC 1.17.1.8). Genes: dapB (TsocGM_12375, A0A432MJP2)
  (S)-2,3,4,5-tetrahydrodipicolinate + NADP(+) + H2O = (2S,4S)-4-hydroxy-2,3,4,5-tetrahydrodipicolinate + NADPH + H(+) [RHEA:35331]
  (S)-2,3,4,5-tetrahydrodipicolinate + NAD(+) + H2O = (2S,4S)-4-hydroxy-2,3,4,5-tetrahydrodipicolinate + NADH + H(+) [RHEA:35323]

Sub-pathway: DL-2,6-diaminopimelate from LL-2,6-diaminopimelate
Step 1 of 1: diaminopimelate epimerase (EC 5.1.1.7). Genes: dapF (TsocGM_13130, A0A432MIX8)
  (2S,6S)-2,6-diaminopimelate = meso-2,6-diaminopimelate [RHEA:15393]

Sub-pathway: L-lysine from DL-2,6-diaminopimelate
Step 1 of 1: diaminopimelate decarboxylase (EC 4.1.1.20). Genes: lysA (TsocGM_22120, A0A432ME32)
  meso-2,6-diaminopimelate + H(+) = L-lysine + CO2 [RHEA:15101]

Pathway: L-lysine biosynthesis via DAP pathway (amino-acid biosynthesis) in Tautonia sociabilis.
